DTMP biosynthesis via salvage pathway in Methylobacterium phyllostachyos

Class: Pyrimidine metabolism. Proteins placed by automatic annotation (unreviewed entries).

Sub-pathway: dTMP from thymine
Step 1 of 2: thymidine phosphorylase (EC 2.4.2.4); pyrimidine-nucleoside phosphorylase (EC 2.4.2.2). Genes: deoA (SAMN05216360_11597, A0A1H0H576)
  thymidine + phosphate = 2-deoxy-alpha-D-ribose 1-phosphate + thymine [RHEA:16037]
